Organism: Aminipila luticellarii. Proteins placed by automatic annotation (unreviewed entries).

Sub-pathway: IMP from 5-formamido-1-(5-phospho-D-ribosyl)imidazole-4-carboxamide
Step 1 of 1: IMP cyclohydrolase (EC 3.5.4.10); phosphoribosylaminoimidazolecarboxamide formyltransferase (EC 2.1.2.3). Genes: purH (EQM06_11845, A0A410PY38)
  IMP + H2O = 5-formamido-1-(5-phospho-D-ribosyl)imidazole-4-carboxamide [RHEA:18445]
  (6R)-10-formyltetrahydrofolate + 5-amino-1-(5-phospho-beta-D-ribosyl)imidazole-4-carboxamide = 5-formamido-1-(5-phospho-D-ribosyl)imidazole-4-carboxamide + (6S)-5,6,7,8-tetrahydrofolate [RHEA:22192]

Sub-pathway: N(1)-(5-phospho-D-ribosyl)glycinamide from 5-phospho-alpha-D-ribose 1-diphosphate
Step 1 of 2: amidophosphoribosyltransferase (EC 2.4.2.14). Genes: purF (EQM06_11860, A0A410PY01)
  5-phospho-beta-D-ribosylamine + L-glutamate + diphosphate = 5-phospho-alpha-D-ribose 1-diphosphate + L-glutamine + H2O [RHEA:14905]
Step 2 of 2: phosphoribosylamine--glycine ligase (EC 6.3.4.13). Genes: purD (EQM06_11840, A0A410PY42)
  5-phospho-beta-D-ribosylamine + glycine + ATP = N(1)-(5-phospho-beta-D-ribosyl)glycinamide + ADP + phosphate + H(+) [RHEA:17453]

Sub-pathway: N(2)-formyl-N(1)-(5-phospho-D-ribosyl)glycinamide from N(1)-(5-phospho-D-ribosyl)glycinamide (10-formyl THF route)
Step 1 of 1: phosphoribosylglycinamide formyltransferase 1 (EC 2.1.2.2). Genes: purN (EQM06_11850, A0A410PYD9)
  N(1)-(5-phospho-beta-D-ribosyl)glycinamide + (6R)-10-formyltetrahydrofolate = N(2)-formyl-N(1)-(5-phospho-beta-D-ribosyl)glycinamide + (6S)-5,6,7,8-tetrahydrofolate + H(+) [RHEA:15053]

Sub-pathway: 5-amino-1-(5-phospho-D-ribosyl)imidazole from N(2)-formyl-N(1)-(5-phospho-D-ribosyl)glycinamide
Step 2 of 2: phosphoribosylformylglycinamidine cyclo-ligase (EC 6.3.3.1). Genes: purM (EQM06_11855, A0A410PY34)
  2-formamido-N(1)-(5-O-phospho-beta-D-ribosyl)acetamidine + ATP = 5-amino-1-(5-phospho-beta-D-ribosyl)imidazole + ADP + phosphate + H(+) [RHEA:23032]

Sub-pathway: 5-amino-1-(5-phospho-D-ribosyl)imidazole-4-carboxylate from 5-amino-1-(5-phospho-D-ribosyl)imidazole (N5-CAIR route)
Step 2 of 2: 5-(carboxyamino)imidazole ribonucleotide mutase (EC 5.4.99.18). Genes: purE (EQM06_11870, A0A410PY82)
  5-carboxyamino-1-(5-phospho-D-ribosyl)imidazole + H(+) = 5-amino-1-(5-phospho-D-ribosyl)imidazole-4-carboxylate [RHEA:13193]

Sub-pathway: 5-amino-1-(5-phospho-D-ribosyl)imidazole-4-carboxamide from 5-amino-1-(5-phospho-D-ribosyl)imidazole-4-carboxylate
Step 1 of 2: phosphoribosylaminoimidazolesuccinocarboxamide synthase (EC 6.3.2.6). Genes: purC (EQM06_11865, A0A410PY40)
  5-amino-1-(5-phospho-D-ribosyl)imidazole-4-carboxylate + L-aspartate + ATP = (2S)-2-[5-amino-1-(5-phospho-beta-D-ribosyl)imidazole-4-carboxamido]succinate + ADP + phosphate + 2 H(+) [RHEA:22628]
Step 2 of 2: adenylosuccinate lyase (EC 4.3.2.2). Genes: EQM06_00500 (A0A410PSD3)
  N(6)-(1,2-dicarboxyethyl)-AMP = fumarate + AMP [RHEA:16853]
  (2S)-2-[5-amino-1-(5-phospho-beta-D-ribosyl)imidazole-4-carboxamido]succinate = 5-amino-1-(5-phospho-beta-D-ribosyl)imidazole-4-carboxamide + fumarate [RHEA:23920]

Pathway: IMP biosynthesis via de novo pathway (purine metabolism) in Aminipila luticellarii.
